# LOC107425232 targets

Organism: Ziziphus jujuba
Source: PlantRegMap
Method: promoter scan with the factor's binding motif, no further support

Genes with the motif in their promoter (365):
LOC107407025, LOC107408978, LOC107411723, LOC107416086, LOC107432101, LOC107432227, LOC107407873, LOC107410988, LOC107419280, LOC107413901, LOC107409102, LOC107421185, LOC107414709, LOC107422781, LOC107407971, LOC107414628, LOC107428670, LOC107407560, LOC107409868, LOC107426166, LOC107424274, LOC107429301, LOC107427626, LOC107424936, LOC107417564,
LOC107410920, LOC107434004, LOC107418265, LOC107427165, LOC107425206, LOC107406810, LOC107408098, LOC107432715, LOC107430529, LOC107415654, LOC107421357, LOC107413479, LOC107411046, LOC107424564, LOC107429776, LOC107420294, LOC107427499, LOC107407015, TRNAY-GUA, LOC107419062, LOC107432769, LOC107410743, LOC107405728, LOC107435725, LOC107404727,
LOC107431561, LOC107426273, LOC107411411, LOC107422787, LOC107435165, LOC107409964, LOC107417589, LOC107406595, LOC107408090, LOC107414156, LOC107424979, LOC107433937, LOC107417431, LOC107425627, LOC107415748, LOC107434984, LOC107415746, LOC107432006, LOC107415665, LOC107420871, LOC107423276, LOC107422324, LOC107425957, LOC107424538, LOC107406048,
LOC107432927, LOC107427650, LOC107429523, LOC107432077, LOC107427552, LOC107405334, LOC107417247, LOC107423991, LOC107408879, LOC107414047, LOC107430783, LOC107418039, LOC107419756, LOC107417037, LOC107427609, LOC107404006, LOC107408095, LOC107431210, LOC107408877, LOC107405989, LOC107416385, LOC107429025, LOC107414743, LOC107431809, LOC107432448,
LOC107427578, LOC107403381, LOC107426314, LOC107429359, LOC107435662, LOC107412025, LOC107405163, LOC107409053, LOC107418355, TRNAV-AAC, LOC107417090, LOC107431353, LOC107410252, LOC107408719, LOC107414002, LOC107405456, LOC107425360, LOC107429879, LOC107415081, LOC107415117, LOC107426583, LOC107414681, LOC107407342, LOC107422375, LOC107408850,
LOC107405510, LOC107409601, LOC107421480, LOC107413159, LOC107405851, LOC107411087, LOC107432080, LOC107417748, LOC107433390, LOC107411186, LOC107407400, LOC107415541, LOC107433131, LOC107435290, LOC107417908, LOC107412093, LOC107417253, LOC107428625, LOC107427445, LOC107417733, LOC107432052, LOC107432272, LOC107420373, LOC107415740, LOC107432133,
LOC107432169, LOC107414925, LOC107421300, LOC107435847, LOC107420710, LOC107432550, LOC107405624, LOC107406838, LOC107412634, LOC107432202, LOC107421221, LOC107416059, LOC107410578, LOC107434338, LOC107433132, LOC107419843, LOC107435604, LOC107414724, LOC107423026, LOC107435417, LOC107421086, LOC107428861, LOC107429264, LOC107433830, LOC107426841,
LOC107430563, LOC107426393, LOC107421923, LOC107433723, LOC107433115, LOC107431889, LOC107403825, LOC107419748, LOC107421115, LOC107418849, LOC107409661, LOC107412512, LOC107435547, LOC107407561, LOC107406844, LOC107415298, LOC107422271, LOC107420371, LOC107405998, LOC107415757, LOC107404413, LOC107434833, LOC107431714, LOC107430780, LOC107423350,
LOC107421860, LOC107408885, LOC107424358, LOC107403512, LOC107423063, LOC107431078, LOC107404543, LOC107410441, LOC107433143, LOC107416062, LOC107426401, LOC107431953, LOC107427472, LOC107417248, LOC107418981, LOC107422769, LOC107426101, LOC107410537, LOC107425669, LOC107424117, LOC107429433, LOC107414477, LOC107421370, LOC107435774, LOC107408616,
LOC107416501, LOC107412158, LOC107404275, LOC107415721, LOC107414164, LOC107432533, LOC107418271, LOC107434470, LOC107428721, LOC107423709, LOC107427050, LOC107422070, LOC107428600, LOC107409563, LOC107405723, LOC107411605, LOC107431729, LOC107431038, LOC107413529, LOC107424592, LOC107415005, LOC107408627, LOC107423387, LOC107428536, LOC107416309,
LOC107416567, LOC107435161, LOC107433067, LOC107417793, TRNAK-UUU, LOC107414706, LOC107408171, LOC107424244, LOC107406191, LOC107422955, LOC107420868, LOC107421280, LOC107418804, LOC107404822, LOC107414822, LOC107419899, LOC107431898, LOC107435415, LOC107414793, LOC107418734, LOC107420904, LOC107406849, LOC107416416, LOC107424545, LOC107429033,
LOC107428300, LOC107420572, LOC107404693, LOC107414913, LOC107416189, LOC107410413, LOC107406075, LOC107417198, LOC107407137, LOC107416322, LOC107426366, LOC107412821, LOC107403385, LOC107429438, LOC107430848, LOC107413998, LOC107413039, LOC107426665, LOC107422739, LOC107433049, LOC107432439, LOC107415170, LOC107411515, LOC107404548, LOC107405592,
LOC107431834, LOC107422016, LOC107408170, LOC107423114, LOC107407903, LOC107412904, LOC107416293, LOC107427669, LOC107420631, LOC107408278, LOC107415739, LOC107418571, LOC107415659, LOC107411979, LOC107435678, LOC107423976, LOC107417073, LOC107418988, LOC107421806, LOC107425616, LOC107424169, LOC107429120, LOC107415387, LOC107432909, LOC107415670,
LOC107430250, LOC107426705, LOC107433862, LOC107434865, LOC107421745, LOC107418003, LOC107409175, LOC107420603, LOC107409248, LOC107420891, LOC107404384, LOC107420929, LOC107422056, LOC107435849, LOC107411167, LOC107434636, LOC107411269, LOC107405732, LOC107403901, LOC107412919, LOC107428505, LOC107405140, LOC107423468, LOC107407416, TRNAL-AAG,
LOC107407613, LOC107417191, LOC107433580, LOC107433423, LOC107407622, LOC107410354, LOC107404542, LOC107414508, LOC107408269, LOC107426909, LOC107417801, LOC107422813, LOC107418848, LOC107421881, LOC107406089

Product: telomere repeat-binding factor 4
